Myo-inositol biosynthesis in Gasterosteus aculeatus aculeatus

Class: Polyol metabolism. Proteins placed by automatic annotation (unreviewed entries).

Sub-pathway: myo-inositol from D-glucose 6-phosphate
Step 1 of 2: inositol-3-phosphate synthase (EC 5.5.1.4). Genes: ENSGACG00000009858.2 (G3P635)
  D-glucose 6-phosphate = 1D-myo-inositol 3-phosphate [RHEA:10716]
Step 2 of 2: inositol-phosphate phosphatase (EC 3.1.3.25). Genes: ENSGACG00000004905.2 (G3NMD0)
  a myo-inositol phosphate + H2O = myo-inositol + phosphate [RHEA:24056]
Step 2 of 2: inositol-phosphate phosphatase (EC 3.1.3.25); D-galactose 1-phosphate phosphatase (EC 3.1.3.94). Genes: ENSGACG00000004882.2 (G3NMA6)
  a myo-inositol phosphate + H2O = myo-inositol + phosphate [RHEA:24056]
  alpha-D-glucose 1-phosphate + H2O = D-glucose + phosphate [RHEA:19933]
  adenosine 2'-phosphate + H2O = adenosine + phosphate [RHEA:37343]
  1D-myo-inositol 3-phosphate + H2O = myo-inositol + phosphate [RHEA:30739]
  1D-myo-inositol 5-phosphate + H2O = myo-inositol + phosphate [RHEA:44156]
  glycerol 2-phosphate + H2O = glycerol + phosphate [RHEA:13105]
  1D-myo-inositol 2-phosphate + H2O = myo-inositol + phosphate [RHEA:44152]
  alpha-D-galactose 1-phosphate + H2O = D-galactose + phosphate [RHEA:29315]
  1D-myo-inositol 1-phosphate + H2O = myo-inositol + phosphate [RHEA:27670]
  1D-myo-inositol 6-phosphate + H2O = myo-inositol + phosphate [RHEA:44160]
  1D-myo-inositol 4-phosphate + H2O = myo-inositol + phosphate [RHEA:30735]
  D-glucose 6-phosphate + H2O = D-glucose + phosphate [RHEA:16689]
  scyllo-inositol 1-phosphate + H2O = scyllo-inositol + phosphate [RHEA:82131]
  beta-D-fructose 1-phosphate + H2O = D-fructose + phosphate [RHEA:35603]
Step 2 of 2: inositol-phosphate phosphatase (EC 3.1.3.25); D-galactose 1-phosphate phosphatase (EC 3.1.3.94). Genes: ENSGACG00000004882.2 (G3NMA2)
  a myo-inositol phosphate + H2O = myo-inositol + phosphate [RHEA:24056]
  1D-myo-inositol 1-phosphate + H2O = myo-inositol + phosphate [RHEA:27670]
  glycerol 2-phosphate + H2O = glycerol + phosphate [RHEA:13105]
  1D-myo-inositol 4-phosphate + H2O = myo-inositol + phosphate [RHEA:30735]
  alpha-D-glucose 1-phosphate + H2O = D-glucose + phosphate [RHEA:19933]
  1D-myo-inositol 2-phosphate + H2O = myo-inositol + phosphate [RHEA:44152]
  1D-myo-inositol 6-phosphate + H2O = myo-inositol + phosphate [RHEA:44160]
  1D-myo-inositol 3-phosphate + H2O = myo-inositol + phosphate [RHEA:30739]
  alpha-D-galactose 1-phosphate + H2O = D-galactose + phosphate [RHEA:29315]
  1D-myo-inositol 5-phosphate + H2O = myo-inositol + phosphate [RHEA:44156]
  adenosine 2'-phosphate + H2O = adenosine + phosphate [RHEA:37343]
  beta-D-fructose 1-phosphate + H2O = D-fructose + phosphate [RHEA:35603]
  D-glucose 6-phosphate + H2O = D-glucose + phosphate [RHEA:16689]
  scyllo-inositol 1-phosphate + H2O = scyllo-inositol + phosphate [RHEA:82131]
Step 2 of 2: inositol-phosphate phosphatase (EC 3.1.3.25); D-galactose 1-phosphate phosphatase (EC 3.1.3.94). Genes: ENSGACG00000002517.2 (A0AAQ4P8P9)
  a myo-inositol phosphate + H2O = myo-inositol + phosphate [RHEA:24056]
  1D-myo-inositol 1-phosphate + H2O = myo-inositol + phosphate [RHEA:27670]
  1D-myo-inositol 2-phosphate + H2O = myo-inositol + phosphate [RHEA:44152]
  adenosine 2'-phosphate + H2O = adenosine + phosphate [RHEA:37343]
  alpha-D-glucose 1-phosphate + H2O = D-glucose + phosphate [RHEA:19933]
  alpha-D-galactose 1-phosphate + H2O = D-galactose + phosphate [RHEA:29315]
  1D-myo-inositol 6-phosphate + H2O = myo-inositol + phosphate [RHEA:44160]
  1D-myo-inositol 5-phosphate + H2O = myo-inositol + phosphate [RHEA:44156]
  glycerol 2-phosphate + H2O = glycerol + phosphate [RHEA:13105]
  1D-myo-inositol 4-phosphate + H2O = myo-inositol + phosphate [RHEA:30735]
  1D-myo-inositol 3-phosphate + H2O = myo-inositol + phosphate [RHEA:30739]
  D-glucose 6-phosphate + H2O = D-glucose + phosphate [RHEA:16689]
  beta-D-fructose 1-phosphate + H2O = D-fructose + phosphate [RHEA:35603]
  scyllo-inositol 1-phosphate + H2O = scyllo-inositol + phosphate [RHEA:82131]
